Riboflavin/FAD biosynthesis in Niveibacterium microcysteis HC41

Genome GCF_017161445.1 (Betaproteobacteria); 7 of 12 orthologous groups present.

- ribA, GTP cyclohydrolase II (COG0807; EC 3.5.4.25): JY500_RS02235 (WP_172201298.1, 365 aa)
- RibD1, Diaminohydroxyphosphoribosylaminopyrimidine deaminase (COG0117; EC 3.5.4.26): JY500_RS06635 (WP_206255633.1, 365 aa)
- RibD2, 5-amino-6-(5-phosphoribosylamino)uracil reductase (COG1985; EC 1.1.1.193): JY500_RS06635 (WP_206255633.1, 365 aa)
- RibB, 3,4-dihydroxy-2-butanone 4-phosphate synthase (COG0108; EC 4.1.99.12): JY500_RS02235 (WP_172201298.1, 365 aa)
- RibE, 6,7-dimethyl-8-ribityllumazine synthase (COG0054; EC 2.5.1.78): JY500_RS02230 (WP_172201300.1, 157 aa)
- RibC, Riboflavin synthase (COG0307; EC 2.5.1.9): JY500_RS02240 (WP_206254925.1, 210 aa)
- RibF1, FAD synthase (COG0196; EC 2.7.7.2): JY500_RS07010 (WP_206255705.1, 315 aa)
Not found in this genome: gch3 (COG2429), ArfB (COG1402), RibCA (COG1731), RifK (COG1339), RibL (COG0615)
